Organism: Citrus sinensis. Proteins placed by automatic annotation (unreviewed entries).

Member: prostaglandin-E synthase (EC 5.3.99.3). Genes: CISIN_1g020964mg (A0A067FCG8), CISIN_1g040684mg (A0A067GZ97)
  prostaglandin H2 = prostaglandin E2 [RHEA:12893]
  prostaglandin H2 = (12S)-hydroxy-(5Z,8E,10E)-heptadecatrienoate + malonaldehyde [RHEA:48644]

Pathway: prostaglandin biosynthesis (lipid metabolism) in Citrus sinensis.
